Amino acid metabolism > biosynthesis > shikimate family > shikimate pathway
Davidia involucrata, MapMan bin assignment (PLAZA 5.0)

Identifier: 4.1.5.1
Parent bin: Amino acid metabolism > biosynthesis > shikimate family
Child terms with annotated genes: Amino acid metabolism > biosynthesis > shikimate family > shikimate pathway > 3-deoxy-D-arabino-heptulosonate 7-phosphate (DAHP) synthase (3); Amino acid metabolism > biosynthesis > shikimate family > shikimate pathway > 3-dehydroquinate synthase (3); Amino acid metabolism > biosynthesis > shikimate family > shikimate pathway > 3-dehydroquinate dehydratase and shikimate dehydrogenase (12); Amino acid metabolism > biosynthesis > shikimate family > shikimate pathway > shikimate kinase (5); Amino acid metabolism > biosynthesis > shikimate family > shikimate pathway > 5-enolpyruvyl-shikimate 3-phosphate (EPSP) synthase (2); Amino acid metabolism > biosynthesis > shikimate family > shikimate pathway > chorismate synthase (2)

Amino acid metabolism > biosynthesis > shikimate family > shikimate pathway > 3-deoxy-D-arabino-heptulosonate 7-phosphate (DAHP) synthase (3):
Dinv44795, Dinv13216, Dinv19117

Amino acid metabolism > biosynthesis > shikimate family > shikimate pathway > 3-dehydroquinate synthase (3):
- Dinv33661
- Dinv33662
- Dinv40116

Amino acid metabolism > biosynthesis > shikimate family > shikimate pathway > 3-dehydroquinate dehydratase and shikimate dehydrogenase (12):
Dinv01283, Dinv00473, Dinv38333, Dinv44437, Dinv03762, Dinv11295, Dinv00472, Dinv03764, Dinv32991, Dinv03763, Dinv11298, Dinv01282

Amino acid metabolism > biosynthesis > shikimate family > shikimate pathway > shikimate kinase (5):
- Dinv42694
- Dinv25630
- Dinv41011
- Dinv00699
- Dinv19485

Amino acid metabolism > biosynthesis > shikimate family > shikimate pathway > 5-enolpyruvyl-shikimate 3-phosphate (EPSP) synthase (2):
- Dinv43695
- Dinv32368

Amino acid metabolism > biosynthesis > shikimate family > shikimate pathway > chorismate synthase (2):
- Dinv11780
- Dinv31329
